A KEGG organism pathway
Organism: Thermothelomyces thermophilus (Eukaryotes > Fungi > Ascomycetes > Sordariomycetes)
The steps and any description are KEGG's general ones. This genome's genes are matched to them by orthology.

[Reactions]
* GM2 => GM3. GM2 + H2O <=> GM3 + N-Acetyl-D-galactosamine (R06004, EC 3.2.1.52). Catalysed by hexosaminidase: MYCTH_2294755.

[Other genes on the map]
* MYCTH_2298040: hypothetical protein [K03372; EC 2.3.1.-]

The pathway described above: Glycosphingolipid biosynthesis - ganglio series - Thermothelomyces thermophilus
KEGG pathway mtm00604
Class: Metabolism > Glycan biosynthesis and metabolism
